Receptor: SDC4
Organism: Bos taurus

Ligands in cell-cell communication lists:
- ADAM12: listed by ConnectomeDB2025; inferred from the human pair; PMID 12509413
- ANGPTL4 (Angiopoietin-related protein 4): listed by ConnectomeDB2025; inferred from the human pair; PMID 29017031
- CCL5 (C-C motif chemokine 5): listed by ConnectomeDB2025; inferred from the human pair; PMID 14637022
- CCN1: listed by ConnectomeDB2025; inferred from the human pair; PMID 16275757
- CXCL10 (C-X-C motif chemokine 10): listed by ConnectomeDB2025; inferred from the human pair; PMID 20484822
- FGF2 (Fibroblast growth factor 2): listed by ConnectomeDB2025; inferred from the human pair; PMID 15226297, 8621465
- FN1 (Fibronectin): listed by ConnectomeDB2025; inferred from the human pair; PMID 11731446
- LAMA3: listed by ConnectomeDB2025; inferred from the human pair; PMID 11373281
- MDK: listed by ConnectomeDB2025; inferred from the human pair; PMID 15226297, 8621465
- PTN (Pleiotrophin): listed by ConnectomeDB2025; inferred from the human pair; PMID 15226297
- RSPO3 (R-spondin-3): listed by ConnectomeDB2025; inferred from the human pair; PMID 21397842
- TFPI: listed by ConnectomeDB2025; inferred from the human pair; PMID 8621465
- TGM2 (Protein-glutamine gamma-glutamyltransferase 2): listed by ConnectomeDB2025; inferred from the human pair; PMID 19398782
- THBS1 (Thrombospondin-1): listed by ConnectomeDB2025; inferred from the human pair; PMID 17879962
- THY1: listed by ConnectomeDB2025; inferred from the human pair; PMID 25216363